# Neomycin, kanamycin and gentamicin biosynthesis - Plecotus auritus (brown big-eared bat)
KEGG pathway pots00524
Organism: Plecotus auritus (brown big-eared bat)
The steps and any description are KEGG's general ones. This genome's genes are matched to them by orthology.
Only part of this genome's gene assignments is listed here.
Class: Metabolism > Biosynthesis of other secondary metabolites

Reactions
  D-Glucose => D-Glucose 6-phosphate. ATP + D-Glucose <=> ADP + D-Glucose 6-phosphate (R00299, EC 2.7.1.1). Catalysed by hexokinase: HK3 (308249861), HK2 (308256412), HK1 (308257881), HKDC1 (308257882).
